# Protein export - Methylomusa anaerophila
KEGG pathway mana03060
Organism: Methylomusa anaerophila (Prokaryotes > Bacteria > other Bacillota > Methylomusa)
The steps and any description are KEGG's general ones. This genome's genes are matched to them by orthology.
Class: Genetic Information Processing > Folding, sorting and degradation

Genes
MAMMFC1_02063: preprotein translocase subunit SecY [K03076]
MAMMFC1_02029: preprotein translocase subunit SecE [K03073]
MAMMFC1_02456: preprotein translocase subunit SecG [K03075]
MAMMFC1_03577: preprotein translocase subunit SecD [K03072]
MAMMFC1_03578: preprotein translocase subunit SecF [K03074]
MAMMFC1_03574: preprotein translocase subunit YajC [K03210]
yidC (MAMMFC1_01226): membrane protein insertase YidC [K03217]
MAMMFC1_02411: preprotein translocase subunit SecA [K03070; EC 7.4.2.8]
ffh (MAMMFC1_03929): signal recognition particle protein [K03106; EC 3.6.5.4]
ftsY (MAMMFC1_03931): signal recognition particle receptor FtsY [K03110]
tatAd_1 (MAMMFC1_00485): Sec-independent protein translocase protein TatAd [K03116]
tatAd_2 (MAMMFC1_02764): Sec-independent protein translocase protein TatAd [K03116]
tatC (MAMMFC1_00484): Sec-independent protein translocase protein TatC [K03118]
sipT_1 (MAMMFC1_02559): signal peptidase I T [K03100; EC 3.4.21.89]
sipT_2 (MAMMFC1_03921): signal peptidase I T [K03100; EC 3.4.21.89]
lspA (MAMMFC1_03722): lipoprotein signal peptidase [K03101; EC 3.4.23.36]
